PlantSEED subsystem: Media transport

Organism: Arabidopsis thaliana. PlantSEED functional roles with their genes and reactions.

Water transport [cytosol to extracellular, cytosol to vacuole, cytosol to plastid, cytosol to peroxisome, cytosol to mitochondria]
  genes: none assigned
  H2O [outside] <=> H2O [inside]
Ammonia transport [cytosol to extracellular, cytosol to mitochondria, cytosol to plastid]
  genes: none assigned
  NH3 [outside] <=> NH3 [inside]
Carbon dioxide transport [cytosol to extracellular, cytosol to mitochondria, cytosol to plastid]
  genes: none assigned
  CO2 [outside] <=> CO2 [inside]
Oxygen transport [cytosol to extracellular, cytosol to mitochondria, cytosol to plastid, cytosol to peroxisome]
  genes: none assigned
  O2 [outside] <=> O2 [inside]
Hydrogen peroxide transport [cytosol to mitochondria, cytosol to plastid, cytosol to peroxisome]
  genes: none assigned
  H2O2 [inside] <=> H2O2 [outside]
Proton transport [cytosol to extracellular, cytosol to mitochondria, cytosol to plastid, cytosol to vacuole]
  genes: none assigned
  H+ [inside] <=> H+ [outside]
Phosphate transport [cytosol to extracellular, cytosol to mitochondria, cytosol to plastid]
  genes: none assigned
  Phosphate [inside] <=> Phosphate [outside]
Pyrophosphate transport [cytosol to mitochondria, cytosol to vacuole, cytosol to plastid, cytosol to peroxisome]
  genes: none assigned
  PPi [outside] <=> PPi [inside]
Potassium transport [cytosol to extracellular]
  genes: none assigned
  K+ [outside] <=> K+ [inside]
Sulfate transport [cytosol to extracellular, cytosol to vacuole, cytosol to plastid]
  genes: none assigned
  Sulfate [outside] <=> Sulfate [inside]
Urea transport [cytosol to extracellular, cytosol to mitochondria, cytosol to plastid]
  genes: none assigned
  Urea [outside] <=> Urea [inside]
Chloride transport [cytosol to extracellular]
  genes: none assigned
  H+ [inside] + 2 Cl- [outside] <=> H+ [outside] + 2 Cl- [inside]
Methanesulfonate transport [cytosol to extracellular]
  genes: none assigned
  methanesulfonate [inside] <=> methanesulfonate [outside]
Nitrite transport [cytosol to extracellular, cytosol to mitochondria, cytosol to plastid]
  genes: none assigned
  Nitrite [inside] <=> Nitrite [outside]
Nitrate transport [cytosol to extracellular, cytosol to mitochondria, cytosol to plastid]
  genes: none assigned
  Nitrate [inside] <=> Nitrate [outside]
Sucrose transport [cytosol to extracellular, cytosol to vacuole, cytosol to plastid]
  genes: none assigned
  Sucrose [inside] <=> Sucrose [outside]
Light transport [plastid to extracellular]
  genes: none assigned
  hn [outside] <=> hn [inside]

Class: ; Transport